fatty acid elongation -- saturated

Organism: Triticum urartu
Source: WheataCyc enzyme list, placed on PMN pathways by enzyme name (computationally predicted pathway/genome database)

Reaction steps:
1. a 2,3,4-saturated fatty acyl-[acp] + a malonyl-[acp] + H+ => a 3-oxoacyl-[acyl-carrier protein] + CO2 + a soluble [acyl-carrier protein] (EC 2.3.1.179, 2.3.1.41; 3-OXOACYL-ACP-SYNTH-RXN)
   no enzyme is linked to this step in the database
2. a 3-oxoacyl-[acyl-carrier protein] + NADPH + H+ => a (3R)-3-hydroxyacyl-[acyl-carrier protein] + NADP+ (EC 1.1.1.100; 3-OXOACYL-ACP-REDUCT-RXN)
   enzyme: 3-oxoacyl-[ACP] reductase, encoded by TuG1812G0600000205.01, TuG1812G0700002588.01, TuG1812G0200005743.01, TuG1812S0000010200.01, TuG1812G0600001978.01, TuG1812G0200003359.01
3. a (3R)-3-hydroxyacyl-[acyl-carrier protein] => a trans-2-enoyl-[acyl-carrier protein] + H2O (EC 4.2.1.59; 3-HYDROXYDECANOYL-ACP-DEHYDR-RXN)
   no enzyme is linked to this step in the database
4. a trans-2-enoyl-[acyl-carrier protein] + NADH + H+ => a 2,3,4-saturated fatty acyl-[acp] + NAD+ (EC 1.3.1.9; ENOYL-ACP-REDUCT-NADH-RXN)
   enzyme: 2,3,4-saturated fatty acyl-[acp]:NAD+ oxidoreductase, encoded by TuG1812G0700004031.01, TuG1812G0500002052.01, TuG1812G0500002057.01, TuG1812G0100002744.01, TuG1812G0100002774.01
5. NADPH + a trans-2-enoyl-[acyl-carrier protein] + H+ => a 2,3,4-saturated fatty acyl-[acp] + NADP+ (EC 1.3.1.10, 1.3.1.104, 1.3.1.39; ENOYL-ACP-REDUCT-NADPH-RXN)
   enzyme: 2,3,4-saturated fatty acyl-[acp] dehydrogenase, encoded by TuG1812G0500001811.01, TuG1812G0100002744.01, TuG1812G0100002774.01
   follows step 3

Genes (12): TuG1812G0600000205.01, TuG1812G0700002588.01, TuG1812G0200005743.01, TuG1812S0000010200.01, TuG1812G0600001978.01, TuG1812G0200003359.01, TuG1812G0700004031.01, TuG1812G0500002052.01, TuG1812G0500002057.01, TuG1812G0100002744.01, TuG1812G0100002774.01, TuG1812G0500001811.01

Identifier: FASYN-ELONG-PWY
Pathway class: Fatty Acid Biosynthesis
Linked pathways: an acetoacetyl-[acp] -> fatty acid biosynthesis initiation I
Evidence in the reference record: experimental

Summary (from the reference record of this pathway):
The existence of this pathway in Arabidopsis is supported by literature evidence. The computational assignments of enzymes and genes to the pathway remain to be validated. Condensing enzymes, KAS I and KAS II are responsible for the elongation steps from C4 to C16, and from C16 to C18, respectively.
